L-threonine biosynthesis in Winogradskyella jejuensis

Class: Amino-acid biosynthesis. Proteins placed by automatic annotation (unreviewed entries).

Sub-pathway: L-threonine from L-aspartate
Step 1 of 5: aspartate kinase (EC 2.7.2.4). Genes: SAMN05444148_1154 (A0A1M5NBW2), SAMN05444148_1218 (A0A1M5NIM9)
  L-aspartate + ATP = 4-phospho-L-aspartate + ADP [RHEA:23776]
Step 1 of 5: aspartate kinase (EC 2.7.2.4); homoserine dehydrogenase (EC 1.1.1.3). Genes: SAMN05444148_2544 (A0A1M5UNN3)
  L-aspartate + ATP = 4-phospho-L-aspartate + ADP [RHEA:23776]
  L-homoserine + NAD(+) = L-aspartate 4-semialdehyde + NADH + H(+) [RHEA:15757]
  L-homoserine + NADP(+) = L-aspartate 4-semialdehyde + NADPH + H(+) [RHEA:15761]
Step 2 of 5: aspartate-semialdehyde dehydrogenase (EC 1.2.1.11). Genes: asd (SAMN05444148_1085, A0A1M5N564)
  L-aspartate 4-semialdehyde + phosphate + NADP(+) = 4-phospho-L-aspartate + NADPH + H(+) [RHEA:24284]
Step 4 of 5: homoserine kinase (EC 2.7.1.39). Genes: thrB (SAMN05444148_2545, A0A1M5UPL2)
  L-homoserine + ATP = O-phospho-L-homoserine + ADP + H(+) [RHEA:13985]
Step 5 of 5: threonine synthase (EC 4.2.3.1). Genes: SAMN05444148_2546 (A0A1M5UNL5)
  O-phospho-L-homoserine + H2O = L-threonine + phosphate [RHEA:10840]
